Pathway: Linoleic acid metabolism - Ficedula albicollis (collared flycatcher)
KEGG pathway fab00591
Organism: Ficedula albicollis (collared flycatcher) (Eukaryotes > Animals > Birds > Passeriformes)
Derived from the reference map by orthology, which does not show that the pathway is active here.
Class: Metabolism > Lipid metabolism

Reactions
* Phosphatidylcholine => Linoleate. Phosphatidylcholine + H2O <=> 1-Acyl-sn-glycero-3-phosphocholine + Linoleate (R07064, EC 3.1.1.4). Catalysed by secretory phospholipase A2: PLA2G12B (101808732), PLA2G12A (101809176), 101809938, 101810138, PLA2G3 (101811403), PROCA1 (101821280), 101821833, PLA2G1B (101822141), 107604112; phospholipase B1, membrane-associated: 101808718, PLB1 (101812751); cytosolic phospholipase A2: PLA2G4F (101815208), 101815404, PLA2G4B (101816188), PLA2G4A (101816706), 101821258, 101821460, 101821661, 101821861, 101822056, PLA2G4E (101822250); calcium-independent phospholipase A2: PLA2G6 (101818570); HRAS-like suppressor 3: 101816770.
* Linoleate => 9(10)-EpOME. Linoleate + Oxygen + NADPH + H+ <=> 9(10)-EpOME + NADP+ + H2O (R07055, EC 1.14.14.1). Catalysed by cytochrome P450 family 2 subfamily C: 101806491, 101815619; cytochrome P450 family 2 subfamily J: 101811920, 101817417; cytochrome P450 family 3 subfamily A: 101815550, 101818071.
* Linoleate => 12(13)-EpOME. Linoleate + Oxygen + NADPH + H+ <=> 12(13)-EpOME + NADP+ + H2O (R07056, EC 1.14.14.1). Catalysed by cytochrome P450 family 2 subfamily C: 101806491, 101815619; cytochrome P450 family 2 subfamily J: 101811920, 101817417; cytochrome P450 family 3 subfamily A: 101815550, 101818071.
